Peptidyl-diphthamide biosynthesis in Candidatus Nitrosopumilus salarius BD31

Class: Protein modification. Proteins placed by automatic annotation (unreviewed entries).

Member: 2-(3-amino-3-carboxypropyl)histidine synthase (EC 2.5.1.108). Genes: BD31_I0662 (I3D1R4)
  L-histidyl-[translation elongation factor 2] + S-adenosyl-L-methionine = 2-[(3S)-amino-3-carboxypropyl]-L-histidyl-[translation elongation factor 2] + S-methyl-5'-thioadenosine + H(+) [RHEA:36783]
Other members. Genes: dph (BD31_I1271, I3D495)
